Peptidoglycan biosynthesis in Pedococcus badiiscoriae

Class: Cell wall biogenesis. Proteins placed by automatic annotation (unreviewed entries).

Member: D-alanine--D-alanine ligase (EC 6.3.2.4). Genes: ddl (BJ986_000459, A0A852WL20)
  2 D-alanine + ATP = D-alanyl-D-alanine + ADP + phosphate + H(+) [RHEA:11224]
Member: UDP-N-acetylmuramate dehydrogenase (EC 1.3.1.98). Genes: murB (BJ986_000858, A0A852WFV9)
  UDP-N-acetyl-alpha-D-muramate + NADP(+) = UDP-N-acetyl-3-O-(1-carboxyvinyl)-alpha-D-glucosamine + NADPH + H(+) [RHEA:12248]
Member: glutamate racemase (EC 5.1.1.3). Genes: murI (BJ986_002425, A0A852WG32)
  L-glutamate = D-glutamate [RHEA:12813]
Member: UDP-N-acetylmuramoyl-L-alanine--D-glutamate ligase (EC 6.3.2.9). Genes: murD (BJ986_000173, A0A852WJH3)
  UDP-N-acetyl-alpha-D-muramoyl-L-alanine + D-glutamate + ATP = UDP-N-acetyl-alpha-D-muramoyl-L-alanyl-D-glutamate + ADP + phosphate + H(+) [RHEA:16429]
Member: UDP-N-acetylglucosamine 1-carboxyvinyltransferase (EC 2.5.1.7). Genes: murA (BJ986_000464, A0A852W9T0), murA (BJ986_000513, A0A852WKL0)
  phosphoenolpyruvate + UDP-N-acetyl-alpha-D-glucosamine = UDP-N-acetyl-3-O-(1-carboxyvinyl)-alpha-D-glucosamine + phosphate [RHEA:18681]
Member: UDP-N-acetylmuramate--L-alanine ligase (EC 6.3.2.8). Genes: murC (BJ986_000170, A0A852W9H8)
  UDP-N-acetyl-alpha-D-muramate + L-alanine + ATP = UDP-N-acetyl-alpha-D-muramoyl-L-alanine + ADP + phosphate + H(+) [RHEA:23372]
Member: UDP-N-acetylmuramoyl-L-alanyl-D-glutamate--2,6-diaminopimelate ligase (EC 6.3.2.13). Genes: murE (BJ986_000176, A0A852WA24)
  UDP-N-acetyl-alpha-D-muramoyl-L-alanyl-D-glutamate + meso-2,6-diaminopimelate + ATP = UDP-N-acetyl-alpha-D-muramoyl-L-alanyl-gamma-D-glutamyl-meso-2,6-diaminopimelate + ADP + phosphate + H(+) [RHEA:23676]
Member: UDP-N-acetylmuramoyl-tripeptide--D-alanyl-D-alanine ligase (EC 6.3.2.10). Genes: murF (BJ986_000175, A0A852W9D3)
  D-alanyl-D-alanine + UDP-N-acetyl-alpha-D-muramoyl-L-alanyl-gamma-D-glutamyl-meso-2,6-diaminopimelate + ATP = UDP-N-acetyl-alpha-D-muramoyl-L-alanyl-gamma-D-glutamyl-meso-2,6-diaminopimeloyl-D-alanyl-D-alanine + ADP + phosphate + H(+) [RHEA:28374]
Member: phospho-N-acetylmuramoyl-pentapeptide-transferase (EC 2.7.8.13). Genes: mraY (BJ986_000174, A0A852W902)
  UDP-N-acetyl-alpha-D-muramoyl-L-alanyl-gamma-D-glutamyl-meso-2,6-diaminopimeloyl-D-alanyl-D-alanine + di-trans,octa-cis-undecaprenyl phosphate = di-trans,octa-cis-undecaprenyl diphospho-N-acetyl-alpha-D-muramoyl-L-alanyl-D-glutamyl-meso-2,6-diaminopimeloyl-D-alanyl-D-alanine + UMP [RHEA:28386]
Member: undecaprenyldiphospho-muramoylpentapeptide beta-N-acetylglucosaminyltransferase (EC 2.4.1.227). Genes: murG (BJ986_000171, A0A852WG85)
  di-trans,octa-cis-undecaprenyl diphospho-N-acetyl-alpha-D-muramoyl-L-alanyl-D-glutamyl-meso-2,6-diaminopimeloyl-D-alanyl-D-alanine + UDP-N-acetyl-alpha-D-glucosamine = di-trans,octa-cis-undecaprenyl diphospho-[N-acetyl-alpha-D-glucosaminyl-(1->4)]-N-acetyl-alpha-D-muramoyl-L-alanyl-D-glutamyl-meso-2,6-diaminopimeloyl-D-alanyl-D-alanine + UDP + H(+) [RHEA:31227]
Member: lipid II isoglutaminyl synthase (glutamine-hydrolyzing) (EC 6.3.5.13); glutaminase (EC 3.5.1.2). Genes: gatD (BJ986_001980, A0A852WE55)
  beta-D-GlcNAc-(1->4)-Mur2Ac(oyl-L-Ala-gamma-D-Glu-L-Lys-D-Ala-D-Ala)-di-trans,octa-cis-undecaprenyl diphosphate + L-glutamine + ATP + H2O = beta-D-GlcNAc-(1->4)-Mur2Ac(oyl-L-Ala-D-isoglutaminyl-L-Lys-D-Ala-D-Ala)-di-trans,octa-cis-undecaprenyl diphosphate + L-glutamate + ADP + phosphate + H(+) [RHEA:57928]
  L-glutamine + H2O = L-glutamate + NH4(+) [RHEA:15889]
Member: lipid II isoglutaminyl synthase (glutamine-hydrolyzing) (EC 6.3.5.13). Genes: murT (BJ986_001979, A0A852WQI6)
  beta-D-GlcNAc-(1->4)-Mur2Ac(oyl-L-Ala-gamma-D-Glu-L-Lys-D-Ala-D-Ala)-di-trans,octa-cis-undecaprenyl diphosphate + L-glutamine + ATP + H2O = beta-D-GlcNAc-(1->4)-Mur2Ac(oyl-L-Ala-D-isoglutaminyl-L-Lys-D-Ala-D-Ala)-di-trans,octa-cis-undecaprenyl diphosphate + L-glutamate + ADP + phosphate + H(+) [RHEA:57928]
  beta-D-GlcNAc-(1->4)-Mur2Ac(oyl-L-Ala-gamma-D-O-P-Glu-L-Lys-D-Ala-D-Ala)-di-trans,octa-cis-undecaprenyl diphosphate + NH4(+) = beta-D-GlcNAc-(1->4)-Mur2Ac(oyl-L-Ala-D-isoglutaminyl-L-Lys-D-Ala-D-Ala)-di-trans,octa-cis-undecaprenyl diphosphate + phosphate + H(+) [RHEA:57932]
  beta-D-GlcNAc-(1->4)-Mur2Ac(oyl-L-Ala-gamma-D-Glu-L-Lys-D-Ala-D-Ala)-di-trans,octa-cis-undecaprenyl diphosphate + ATP = beta-D-GlcNAc-(1->4)-Mur2Ac(oyl-L-Ala-gamma-D-O-P-Glu-L-Lys-D-Ala-D-Ala)-di-trans,octa-cis-undecaprenyl diphosphate + ADP [RHEA:59488]
Other members. Genes: BJ986_000716 (A0A852WBP8), BJ986_000101 (A0A852WG08)
